A KEGG organism pathway
Organism: Marilutibacter maris (Prokaryotes > Bacteria > other Gammaproteobacteria > Marilutibacter)
Genes are placed on KEGG's reference pathway by orthology. The organism may not use every step.

Reaction sequence 1 (genes listed for only part of it)
1. Acetyl-CoA <=> Acetoacetyl-CoA. 2 Acetyl-CoA <=> CoA + Acetoacetyl-CoA (R00238, EC 2.3.1.9). Catalysed by acetyl-CoA C-acetyltransferase: C9I47_1880, C9I47_0162.
2. Acetoacetyl-CoA + Acetyl-CoA => (S)-3-Hydroxy-3-methylglutaryl-CoA. Reaction R01978. No gene is listed for this step.
3. (S)-3-Hydroxy-3-methylglutaryl-CoA => Acetoacetate + Acetyl-CoA. (S)-3-Hydroxy-3-methylglutaryl-CoA <=> Acetyl-CoA + Acetoacetate (R01360, EC 4.1.3.4). Catalysed by hydroxymethylglutaryl-CoA lyase: C9I47_1892.
4. Acetoacetate <=> (R)-3-Hydroxybutanoate. (R)-3-Hydroxybutanoate + NAD+ <=> Acetoacetate + NADH + H+ (R01361, EC 1.1.1.30). Catalysed by 3-hydroxybutyrate dehydrogenase: C9I47_0882.
5. From the product of step 3: Acetoacetate => Acetone. Reaction R01366. No gene is listed for this step.

Further reactions
* Acetoacetate <=> Acetoacetyl-CoA. Succinyl-CoA + Acetoacetate <=> Succinate + Acetoacetyl-CoA (R00410, EC 2.8.3.5). Catalysed by 3-oxoacid CoA-transferase subunit A: C9I47_0702; 3-oxoacid CoA-transferase subunit B: C9I47_0703.
* Succinate <=> Fumarate. Quinone + Succinate <=> Hydroquinone + Fumarate (R02164, EC 1.3.5.1). Catalysed by succinate dehydrogenase flavoprotein subunit: C9I47_1726; succinate dehydrogenase iron-sulfur subunit: C9I47_1725; succinate dehydrogenase cytochrome b subunit: C9I47_1728; succinate dehydrogenase membrane anchor subunit: C9I47_1727.
* Pyruvate => (S)-2-Acetolactate. (S)-2-Acetolactate + CO2 <=> 2 Pyruvate (R00226, EC 2.2.1.6). Catalysed by acetolactate synthase I/II/III large subunit: C9I47_2780; acetolactate synthase II small subunit: C9I47_2781.
* Crotonoyl-CoA <=> (S)-3-Hydroxybutanoyl-CoA. (S)-3-Hydroxybutanoyl-CoA <=> Crotonoyl-CoA + H2O (R03026, EC 4.2.1.150, 4.2.1.17). Catalysed by short-chain-enoyl-CoA hydratase: C9I47_1169; 3-hydroxyacyl-CoA dehydrogenase / enoyl-CoA hydratase / 3-hydroxybutyryl-CoA epimerase: C9I47_1279.
* (S)-3-Hydroxybutanoyl-CoA <=> Acetoacetyl-CoA. (S)-3-Hydroxybutanoyl-CoA + NAD+ <=> Acetoacetyl-CoA + NADH + H+ (R01975, EC 1.1.1.35). Catalysed by 3-hydroxyacyl-CoA dehydrogenase / enoyl-CoA hydratase / 3-hydroxybutyryl-CoA epimerase: C9I47_1279; 3-hydroxyacyl-CoA dehydrogenase: C9I47_1627.
* (S)-3-Hydroxybutanoyl-CoA <=> (R)-3-Hydroxybutanoyl-CoA (R03276, EC 5.1.2.3). Catalysed by 3-hydroxyacyl-CoA dehydrogenase / enoyl-CoA hydratase / 3-hydroxybutyryl-CoA epimerase: C9I47_1279.
* (R)-3-Hydroxybutanoyl-CoA <=> Acetoacetyl-CoA. (R)-3-Hydroxybutanoyl-CoA + NADP+ <=> Acetoacetyl-CoA + NADPH + H+ (R01977, EC 1.1.1.36). Catalysed by acetoacetyl-CoA reductase: C9I47_1952.
* (R)-3-Hydroxybutanoyl-CoA <=> Poly-beta-hydroxybutyrate. n (R)-3-Hydroxybutanoyl-CoA <=> Poly-beta-hydroxybutyrate + n CoA (R04254, EC 2.3.1.304). Catalysed by poly[(R)-3-hydroxyalkanoate] polymerase subunit PhaC: C9I47_1391; poly[(R)-3-hydroxyalkanoate] polymerase subunit PhaE: C9I47_1390.
* Poly-beta-hydroxybutyrate <=> (R)-3-((R)-3-Hydroxybutanoyloxy)butanoate. Poly-beta-hydroxybutyrate + H2O <=> Poly[(R)-3-hydroxybutanoate]x + (R)-3-((R)-3-Hydroxybutanoyloxy)butanoate (R05118, EC 3.1.1.75). Catalysed by poly(3-hydroxybutyrate) depolymerase: C9I47_2191.
* (R)-3-((R)-3-Hydroxybutanoyloxy)butanoate <=> (R)-3-Hydroxybutanoate. (R)-3-((R)-3-Hydroxybutanoyloxy)butanoate + H2O <=> 2 (R)-3-Hydroxybutanoate (R00048, EC 3.1.1.22). Catalysed by hydroxybutyrate-dimer hydrolase: C9I47_1386.

This pathway is Butanoate metabolism - Marilutibacter maris.
KEGG pathway lmb00650
Class: Metabolism > Carbohydrate metabolism
